Ubiquinone biosynthesis in Saccharomonospora viridis DSM 43017

Genome GCF_000023865.1 (Actinomycetota); 4 of 9 orthologous groups present.

- UbiA, 4-hydroxybenzoate polyprenyltransferase (COG0382; EC 2.5.1.39): SVIR_RS00655 (WP_012795654.1, 308 aa), SVIR_RS04060 (WP_012796323.1, 302 aa), SVIR_RS05410 (WP_015785481.1, 287 aa), SVIR_RS09930 (WP_244862222.1, 278 aa)
- UbiH, 2-polyprenyl-6-methoxyphenol hydroxylase (COG0654; EC 1.14.13.240): SVIR_RS04380 (WP_012796389.1, 416 aa), SVIR_RS09255 (WP_015786233.1, 554 aa), SVIR_RS09330 (WP_015786249.1, 351 aa), SVIR_RS10080 (WP_015786397.1, 414 aa), SVIR_RS13025 (WP_015786965.1, 391 aa), SVIR_RS13075 (WP_015786975.1, 398 aa), SVIR_RS14540 (WP_015787266.1, 414 aa), SVIR_RS14575 (WP_015787273.1, 543 aa)
- AarF, Probable protein kinase of UbiI (COG0661): SVIR_RS03710 (WP_012796254.1, 448 aa)
- UbiG, 2-polyprenyl-6-hydroxyphenol methylase (COG2227; EC 2.1.1.222): SVIR_RS01005 (WP_244862258.1, 215 aa), SVIR_RS03700 (WP_012796252.1, 290 aa), SVIR_RS03980 (WP_012796307.1, 246 aa), SVIR_RS06025 (WP_015785600.1, 203 aa), SVIR_RS09935 (WP_244862223.1, 251 aa), SVIR_RS10550 (WP_015786486.1, 199 aa), SVIR_RS12235 (WP_015786814.1, 250 aa), SVIR_RS13810 (WP_015787121.1, 258 aa), SVIR_RS14605 (WP_015787279.1, 408 aa)
Not found in this genome: UbiC (COG3161), UbiD (COG0043), UbiX (COG0163), COQ7 (COG2941), COQ4 (COG5031)
